Pentose phosphate pathway in Bisbaumannia pacifica

Class: Carbohydrate degradation. Proteins placed by automatic annotation (unreviewed entries).

Sub-pathway: D-ribose 5-phosphate from D-ribulose 5-phosphate (non-oxidative stage)
Step 1 of 1: ribose-5-phosphate isomerase (EC 5.3.1.6). Genes: rpiA (HPA02_21600, A0A510XAY9)
  aldehydo-D-ribose 5-phosphate = D-ribulose 5-phosphate [RHEA:14657]

Sub-pathway: D-glyceraldehyde 3-phosphate and beta-D-fructose 6-phosphate from D-ribose 5-phosphate and D-xylulose 5-phosphate (non-oxidative stage)
Step 2 of 3: transaldolase (EC 2.2.1.2). Genes: tal (HPA02_30440, A0A510XCH8), tal (HPA02_28580, A0A510XDG3)
  D-sedoheptulose 7-phosphate + D-glyceraldehyde 3-phosphate = D-erythrose 4-phosphate + beta-D-fructose 6-phosphate [RHEA:17053]

Sub-pathway: D-ribulose 5-phosphate from D-glucose 6-phosphate (oxidative stage)
Step 1 of 3: glucose-6-phosphate dehydrogenase (NADP(+)) (EC 1.1.1.49); glucose-6-phosphate dehydrogenase [NAD(P)(+)] (EC 1.1.1.363). Genes: zwf (HPA02_14560, A0A510X731)
  D-glucose 6-phosphate + NADP(+) = 6-phospho-D-glucono-1,5-lactone + NADPH + H(+) [RHEA:15841]
Step 2 of 3: 6-phosphogluconolactonase (EC 3.1.1.31). Genes: pgl (HPA02_14550, A0A510X6W3)
  6-phospho-D-glucono-1,5-lactone + H2O = 6-phospho-D-gluconate + H(+) [RHEA:12556]
